# Virion - Ebolavirus, Lyssavirus and Morbillivirus - Drosophila serrata
KEGG pathway dsr03265
Organism: Drosophila serrata (Eukaryotes > Animals > Insects > Diptera)
Derived from the reference map by orthology, which does not show that the pathway is active here.
Class: Genetic Information Processing > Information processing in viruses

Genes:
  Npc1b (110176106): Niemann-Pick type protein homolog 1B [K12385]
  Npc1a (110183339): Niemann-Pick C1 protein isoform X1 [K12385]
  Fas2 (110181705): fasciclin-2 isoform X1 [K06491]
